Phenylalanine metabolism in Leisingera methylohalidivorans DSM 14336 DSM 14336 MB2
Subsystem of EMBL GEMs Leisingera methylohalidivorans DSM 14336 DSM 14336 MB2, a genome-scale metabolic model of Leisingera methylohalidivorans DSM 14336 DSM 14336 MB2. It holds 3 reactions and 8 genes.
The model file names no subsystems; reactions are grouped by the subsystem or pathway that their identifiers have in BiGG, VMH, KEGG or MetaCyc, so a group may be only a fragment of its pathway.

1. Phenylacetyl-CoA oxygenase/reductase
   H2 + O2 + Phenylacetyl-CoA => 1,2-Dihydroxy-1,2-dihydrophenylacetyl-CoA  (cytosol)
   Genes: (WP_024088583.1 and WP_024089015.1 and WP_024089016.1 and WP_024089017.1 and WP_024089018.1) or (WP_024089015.1 and WP_024089016.1 and WP_024089017.1 and WP_024089018.1 and WP_024091247.1) or (WP_024089015.1 and WP_024089016.1 and WP_024089017.1 and WP_024089018.1 and WP_044008320.1)

2. L-Phenylalanine carboxy-lyase, EC 4.1.1.53
   H+ + L-Phenylalanine => CO2 + Phenethylamine  (cytosol)
   Genes: WP_024092062.1

3. Phenethylamine oxidase, EC 1.4.3.6
   H2O + O2 + Phenethylamine => Hydrogen peroxide + Ammonium + Phenylacetaldehyde  (cytosol)